Organism: Triticum urartu. Proteins placed by automatic annotation (unreviewed entries).

Sub-pathway: AMP from adenosine
Step 1 of 1: adenosine kinase (EC 2.7.1.20). Genes: LOC125513801 (M7ZZM5)
  adenosine + ATP = AMP + ADP + H(+) [RHEA:20824]

Pathway: AMP biosynthesis via salvage pathway (purine metabolism) in Triticum urartu.
